Iron-sulfur cluster biosynthesis in Sistotremastrum suecicum HHB10207 ss-3

Class: Cofactor biosynthesis. Proteins placed by automatic annotation (unreviewed entries).

Other members. Genes: SISSUDRAFT_408519 (A0A165YPL2)
